Organism: Pedobacter psychrodurus. Proteins placed by automatic annotation (unreviewed entries).

Member: ribonucleoside-diphosphate reductase (EC 1.17.4.1). Genes: EZ456_12355 (A0A4R0PVS6), EZ456_12360 (A0A4R0PVT6)
  a 2'-deoxyribonucleoside 5'-diphosphate + [thioredoxin]-disulfide + H2O = a ribonucleoside 5'-diphosphate + [thioredoxin]-dithiol [RHEA:23252]

Pathway: DNA replication (genetic information processing) in Pedobacter psychrodurus.
